Organism: Massilia atriviolacea. Proteins placed by automatic annotation (unreviewed entries).

Member: thymidylate synthase (EC 2.1.1.45). Genes: thyA (EJB06_27070, A0A430HEC6)
  dUMP + (6R)-5,10-methylene-5,6,7,8-tetrahydrofolate = 7,8-dihydrofolate + dTMP [RHEA:12104]

Pathway: dTTP biosynthesis (pyrimidine metabolism) in Massilia atriviolacea.
